Organism: Digitaria exilis
Source: MapMan bin assignment (PLAZA 5.0)

Genes assigned to this bin (6):
Dexi2B01G0012370, Dexi2B01G0012380, Dexi4A01G0019320, Dexi4B01G0018800, DexiUA01G0011050, DexiUA01G0015980

MapMan bin: RNA biosynthesis > organelle machinery > RNA polymerase activities > nuclear-encoded organellar RNA polymerase (NEP)
Identifier: 15.6.1.1
Parent bin: RNA biosynthesis > organelle machinery > RNA polymerase activities
